EMBL GEMs Hyphomonas atlantica 22II1 22F38: Cysteine Metabolism
Organism: Hyphomonas atlantica 22II1 22F38
11 reactions and 23 genes.
The model file names no subsystems; reactions are grouped by the subsystem or pathway that their identifiers have in BiGG, VMH, KEGG or MetaCyc, so a group may be only a fragment of its pathway.

1. Alanyl aminopeptidase (cys-gly) (AMPTASECG), EC 3.4.13.18
   Cys-Gly + H2O → L-Cysteine + Glycine  (cytosol)
   Genes: WP_035550851.1 or WP_035552257.1 or WP_035554436.1 or WP_081805968.1

2. Cysteine Desulfhydrase (CYSDS), EC 4.4.1.8
   L-Cysteine + H2O → Hydrogen sulfide + Ammonium + Pyruvate  (cytosol)
   Genes: WP_035549519.1 or WP_035551189.1 or WP_035553858.1

3. Cysteine synthase (CYSS), EC 2.5.1.65
   O-Acetyl-L-serine + Hydrogen sulfide → Acetate + L-Cysteine + H+  (cytosol)
   Genes: WP_035546898.1 or WP_035548957.1 or WP_035549524.1 or WP_035555796.1

4. Sulfate adenyltransferase (SADT2), EC 2.7.7.4
   ATP + GTP + H2O + Sulfate → Adenosine 5'-phosphosulfate + GDP + Phosphate + Diphosphate  (cytosol)
   Genes: WP_035553469.1 or (WP_035555689.1 and WP_051602742.1)

5. Adenylyl-sulfate kinase (ADSK), EC 2.7.1.25
   Adenosine 5'-phosphosulfate + ATP → ADP + H+ + 3'-Phosphoadenylyl sulfate  (cytosol)
   Genes: WP_051602736.1

6. Phosphoadenylyl-sulfate reductase (thioredoxin) (PAPSR), EC 1.8.4.8
   3'-Phosphoadenylyl sulfate + Reduced thioredoxin → 2 H+ + Adenosine 3',5'-bisphosphate + Sulfite + Oxidized thioredoxin  (cytosol)
   Genes: WP_035549698.1 or WP_035550229.1 or WP_035554338.1

7. 3',5'-bisphosphate nucleotidase (BPNT), EC 3.1.3.7
   H2O + Adenosine 3',5'-bisphosphate → AMP + Phosphate  (cytosol)
   Genes: WP_035553939.1 or WP_081805992.1

8. Sulfite reductase  NADPH2 (SULR), EC 1.8.1.2
   5 H+ + 3 NADPH + Sulfite → 3 H2O + Hydrogen sulfide + 3 NADP+  (cytosol)

9. Phosphoadenylyl-sulfate reductase (glutaredoxin) (PAPSR2), EC 1.8.4.8
   Glutaredoxin (reduced) + 3'-Phosphoadenylyl sulfate → Glutaredoxin (oxidized) + 2 H+ + Adenosine 3',5'-bisphosphate + Sulfite  (cytosol)
   Genes: WP_035547319.1

10. Serine O-acetyltransferase (SERAT), EC 2.3.1.30
   Acetyl-CoA + L-Serine ⇌ O-Acetyl-L-serine + CoA  (cytosol)
   Genes: cysE [WP_035550192_1]

11. O-acetyl-L-serine sulfhydrylase (SLCYSS), EC 2.5.1.47
   O-Acetyl-L-serine + Thiosulfate → Acetate + S-Sulfo-L-cysteine  (cytosol)
   Genes: WP_051602455.1